A KEGG organism pathway
Organism: Streptomyces drozdowiczii (Prokaryotes > Bacteria > Actinomycetota > Streptomyces)
Derived from the reference map by orthology, which does not show that the pathway is active here.

Genes:
- rpoB (NEH16_12820): DNA-directed RNA polymerase subunit beta [K03043; EC 2.7.7.6]
- NEH16_12815: DNA-directed RNA polymerase subunit beta' [K03046; EC 2.7.7.6]
- NEH16_12555: DNA-directed RNA polymerase subunit alpha [K03040; EC 2.7.7.6]
- rpoZ (NEH16_26745): DNA-directed RNA polymerase subunit omega [K03060; EC 2.7.7.6]

The pathway described above: RNA polymerase - Streptomyces drozdowiczii
KEGG pathway sdrz03020
Class: Genetic Information Processing > Transcription
